A KEGG organism pathway
Organism: Marinovum algicola (Prokaryotes > Bacteria > Alphaproteobacteria > Marinovum)
Derived from the reference map by orthology, which does not show that the pathway is active here.

Interactions and regulation (reference wiring, genes placed by orthology):
* Key: -> activation, -| inhibition, => induced expression, =| repressed expression, --- binding, -+- dissociation, ..> indirect effect, -/- lost interaction, ... state change.
* MALG_00001 [dnaA] => MALG_00499 [gcrA]; MALG_02310 [dnaB]
* MALG_00499 [gcrA] => MALG_01345 [ctrA]/MALG_04537 [ctrA]
* MALG_00499 [gcrA] =| MALG_02310 [dnaB]
* MALG_01345 [ctrA]/MALG_04537 [ctrA] => MALG_01076 [ftsQ]; MALG_01078 [ftsZ]; MALG_01077 [ftsA]; MALG_01069 [ftsW]; MALG_01070 [murG]; MALG_00307 [ccrM]; MALG_00880 [pleD]
* MALG_01564 [cckA] -> MALG_01586 [chpT] (phosphorylation)
* MALG_01586 [chpT] -> MALG_01345 [ctrA]/MALG_04537 [ctrA] (phosphorylation)
* MALG_02002 [lon] -| MALG_00307 [ccrM]
* the complex of MALG_02428 [clpP] + MALG_02427 [clpX] -| MALG_01345 [ctrA]/MALG_04537 [ctrA]

Genes:
* MALG_02002: ATP-dependent protease La [K01338; EC 3.4.21.53]
* MALG_02428: ATP-dependent Clp protease proteolytic subunit [K01358; EC 3.4.21.92]
* MALG_00001: chromosomal replication initiator protein DnaA [K02313]
* MALG_02310: replicative DNA helicase [K02314; EC 5.6.2.3]
* MALG_00880: diguanylate cyclase (GGDEF) domain protein response regulator PleD [K02488; EC 2.7.7.65]
* MALG_01070: UDP-N-acetylglucosamine:LPS N-acetylglucosamine transferase [K02563; EC 2.4.1.227]
* MALG_01078: cell division protein FtsZ [K03531]
* MALG_02427: endopeptidase Clp ATP-binding protein regulatory subunit (clpX) [K03544]
* MALG_01069: Cell division protein FtsW [K03588; EC 2.4.99.28]
* MALG_01076: Cell division protein FtsQ [K03589]
* MALG_01077: cell division protein FtsA [K03590]
* MALG_01394: aspartyl protease family protein [K06985]
* MALG_01757: RIP metalloprotease RseP [K11749; EC 3.4.24.-]
* MALG_00307: DNA modification methylase [K13581; EC 2.1.1.72]
* MALG_00499: GcrA cell cycle regulator [K13583]
* MALG_01345: DNA-binding protein response regulator CtrA [K13584]
* MALG_04537: Response regulator [K13584]
* MALG_01564: PAS domain protein S-box [K13587; EC 2.7.13.3]
* MALG_01586: hypothetical protein [K13588]

Name of this pathway: Cell cycle - Caulobacter - Marinovum algicola
KEGG pathway malg04112
Class: Cellular Processes > Cell growth and death
